Butanoate metabolism - Halioxenophilus aromaticivorans
KEGG pathway haro00650
Organism: Halioxenophilus aromaticivorans (Prokaryotes > Bacteria > other Gammaproteobacteria > Halioxenophilus)
Genes are placed on KEGG's reference pathway by orthology. The organism may not use every step.
Only part of this genome's gene assignments is listed here.
Class: Metabolism > Carbohydrate metabolism

Reactions:
- Acetyl-CoA <=> Acetoacetyl-CoA. 2 Acetyl-CoA <=> CoA + Acetoacetyl-CoA (R00238, EC 2.3.1.9). Catalysed by acetyl-CoA C-acetyltransferase: R50071_06800, R50071_14170.
- (S)-3-Hydroxy-3-methylglutaryl-CoA => Acetoacetate + Acetyl-CoA. (S)-3-Hydroxy-3-methylglutaryl-CoA <=> Acetyl-CoA + Acetoacetate (R01360, EC 4.1.3.4). Catalysed by hydroxymethylglutaryl-CoA lyase: R50071_22540, R50071_29610.
- Acetoacetate <=> Acetoacetyl-CoA. Succinyl-CoA + Acetoacetate <=> Succinate + Acetoacetyl-CoA (R00410, EC 2.8.3.5). Catalysed by 3-oxoacid CoA-transferase subunit A: R50071_31860.
- Acetoacetate => Acetoacetyl-CoA. ATP + Acetoacetate + CoA <=> AMP + Diphosphate + Acetoacetyl-CoA (R01357, EC 6.2.1.16). Catalysed by acetoacetyl-CoA synthetase: R50071_22280.
- Succinate <=> Fumarate. Quinone + Succinate <=> Hydroquinone + Fumarate (R02164, EC 1.3.5.1). Catalysed by succinate dehydrogenase flavoprotein subunit: sdhA (R50071_32490); succinate dehydrogenase iron-sulfur subunit: R50071_32480; succinate dehydrogenase cytochrome b subunit: sdhC (R50071_29540).
- Pyruvate => (S)-2-Acetolactate. (S)-2-Acetolactate + CO2 <=> 2 Pyruvate (R00226, EC 2.2.1.6). Catalysed by acetolactate synthase I/III small subunit: ilvN (R50071_41650).
- Butanal => Butanoyl-CoA. Butanal + CoA + NAD+ <=> Butanoyl-CoA + NADH + H+ (R01172, EC 1.2.1.10). Catalysed by acetaldehyde dehydrogenase: mhpF (R50071_02980).
- Crotonoyl-CoA => Butanoyl-CoA. Butanoyl-CoA + NAD+ <=> Crotonoyl-CoA + NADH + H+ (R01171, EC 1.3.1.44). Catalysed by enoyl-[acyl-carrier protein] reductase / trans-2-enoyl-CoA reductase (NAD+): fabV (R50071_16280).
- Crotonoyl-CoA <=> (S)-3-Hydroxybutanoyl-CoA. (S)-3-Hydroxybutanoyl-CoA <=> Crotonoyl-CoA + H2O (R03026, EC 4.2.1.17). Catalysed by 3-hydroxyacyl-CoA dehydrogenase / enoyl-CoA hydratase / 3-hydroxybutyryl-CoA epimerase / enoyl-CoA isomerase: fadB (R50071_32180).
- (S)-3-Hydroxybutanoyl-CoA <=> Acetoacetyl-CoA. (S)-3-Hydroxybutanoyl-CoA + NAD+ <=> Acetoacetyl-CoA + NADH + H+ (R01975, EC 1.1.1.35). Catalysed by 3-hydroxyacyl-CoA dehydrogenase / enoyl-CoA hydratase / 3-hydroxybutyryl-CoA epimerase / enoyl-CoA isomerase: fadB.
- (S)-3-Hydroxybutanoyl-CoA <=> (R)-3-Hydroxybutanoyl-CoA (R03276, EC 5.1.2.3). Catalysed by 3-hydroxyacyl-CoA dehydrogenase / enoyl-CoA hydratase / 3-hydroxybutyryl-CoA epimerase / enoyl-CoA isomerase: fadB.
- (R)-3-Hydroxybutanoyl-CoA <=> Acetoacetyl-CoA. (R)-3-Hydroxybutanoyl-CoA + NADP+ <=> Acetoacetyl-CoA + NADPH + H+ (R01977, EC 1.1.1.36). Catalysed by acetoacetyl-CoA reductase: fabG_1 (R50071_08330).
- Glutaconyl-1-CoA => Crotonoyl-CoA. Glutaconyl-1-CoA <=> Crotonoyl-CoA + CO2 (R03028, EC 1.3.8.6, 7.2.4.5). Catalysed by carboxybiotin decarboxylase: R50071_17350.
